A KEGG organism pathway
Organism: Waddlia chondrophila (Prokaryotes > Bacteria > Chlamydiota > Waddlia)
Genes are placed on KEGG's reference pathway by orthology. The organism may not use every step.

## Genes
* mutS (wcw_1353): DNA mismatch repair protein mutS [K03555]
* wcw_1868: putative DNA mismatch repair protein mutL [K03572]
* uvrD (wcw_1845): DNA helicase [K03657; EC 5.6.2.4]
* xseA (wcw_1156): exodeoxyribonuclease VII, large subunit [K03601; EC 3.1.11.6]
* xseB (wcw_1157): Exodeoxyribonuclease 7 small subunit [K03602; EC 3.1.11.6]
* recJ (wcw_1681): single-stranded-DNA-specific exonuclease RecJ [K07462; EC 3.1.-.-]
* ssb (wcw_1382): Single-stranded DNA-binding protein [K03111]
* wcw_0971: putative single-stranded DNA-binding protein [K03111]
* dnaE (wcw_1523): DNA polymerase III, alpha subunit [K02337; EC 2.7.7.7]
* dnaN (wcw_1180): DNA polymerase III, beta chain [K02338; EC 2.7.7.7]
* dnaX (wcw_1423): DNA polymerase III, gamma and tau subunits [K02343; EC 2.7.7.7]
* wcw_0980: putative DNA polymerase III delta subunit [K02340; EC 2.7.7.7]
* wcw_1015: putative DNA polymerase III, delta' subunit [K02341; EC 2.7.7.7]
* dnaQ3 (wcw_1703): DNA polymerase III epsilon chain [K02342; EC 2.7.7.7]
* dnaQ1 (wcw_0615): DNA polymerase III, epsilon chain [K02342; EC 2.7.7.7]
* wcw_1042: DNA polymerase III, chi subunit [K02339; EC 2.7.7.7]
* ligA (wcw_1228): NAD-dependent DNA ligase LigA [K01972; EC 6.5.1.2]

This pathway is Mismatch repair - Waddlia chondrophila.
KEGG pathway wch03430
Class: Genetic Information Processing > Replication and repair

DNA mismatch repair (MMR) is a highly conserved biological pathway that plays a key role in maintaining genomic stability. MMR corrects DNA mismatches generated during DNA replication, thereby preventing mutations from becoming permanent in dividing cells. MMR also suppresses homologous recombination and was recently shown to play a role in DNA damage signaling. Defects in MMR are associated with genome-wide instability, predisposition to certain types of cancer including HNPCC, resistance to certain chemotherapeutic agents, and abnormalities in meiosis and sterility in mammalian systems. The Escherichia coli MMR pathway has been extensively studied and is well characterized. In E. coli, the mismatch-activated MutS-MutL-ATP complex licenses MutH to incise the nearest unmethylated GATC sequence. UvrD and an exonuclease generate a gap. This gap is filled by pol III and DNA ligase. The GATC sites are then methylated by Dam. Several human MMR proteins have been identified based on their homology to E. coli MMR proteins. These include human homologs of MutS and MutL. Although E. coli MutS and MutL proteins are homodimers, human MutS and MutL homologs are heterodimers. The role of hemimethylated dGATC sites as a signal for strand discrimination is not conserved from E. coli to human. Human MMR is presumed to be nick-directed in vivo, and is thought to discriminate daughter and template strands using a strand-specific nick.
